Lipoprotein biosynthesis (diacylglyceryl transfer) in Saccharothrix ecbatanensis

Class: Protein modification. Proteins placed by automatic annotation (unreviewed entries).

Member: phosphatidylglycerol--prolipoprotein diacylglyceryl transferase (EC 2.5.1.145). Genes: lgt (F4560_004851, A0A7W9HMM0)
  L-cysteinyl-[prolipoprotein] + a 1,2-diacyl-sn-glycero-3-phospho-(1'-sn-glycerol) = an S-1,2-diacyl-sn-glyceryl-L-cysteinyl-[prolipoprotein] + sn-glycerol 1-phosphate + H(+) [RHEA:56712]
